Organism: Beta vulgaris
Source: MapMan bin assignment (PLAZA 5.0)

Component (1):
EL10Ac2g04365

Component (1):
EL10Ac3g05856

SUMO-ligase component (1):
EL10Ac4g08253

MapMan bin: DNA damage response > homologous recombination repair (HR) > Smc5-Smc6 complex > NSE2-SMC5-SMC6 subcomplex
Identifier: 14.3.6.1
Parent bin: DNA damage response > homologous recombination repair (HR) > Smc5-Smc6 complex
Child terms with annotated genes: DNA damage response > homologous recombination repair (HR) > Smc5-Smc6 complex > NSE2-SMC5-SMC6 subcomplex > component SMC5 (1); DNA damage response > homologous recombination repair (HR) > Smc5-Smc6 complex > NSE2-SMC5-SMC6 subcomplex > component SMC6 (1); DNA damage response > homologous recombination repair (HR) > Smc5-Smc6 complex > NSE2-SMC5-SMC6 subcomplex > SUMO-ligase component HYP2/NSE2 (1)
